phytochelatins biosynthesis

Organism: Volvox carteri
Source: VcarteriCyc enzyme list, placed on PMN pathways by enzyme name (computationally predicted pathway/genome database)

Steps:
1. a phytochelatin + glutathione => a phytochelatin + glycine (EC 2.3.2.15; 2.3.2.15-RXN)
   enzyme: phytochelatin synthase, encoded by Vocar.0003s0144, Vocar.0005s0470, Vocar.0017s0122

Genes (3): Vocar.0003s0144, Vocar.0005s0470, Vocar.0017s0122

Identifier: PWY-6745
Synonyms: biosynthesis of heavy metal-binding ligands
Pathway class: Detoxification
Evidence in the reference record: computational

Summary (from the reference record of this pathway):
Phytochelatins are oligomers of glutathione that function as metal chelators and are vital for heavy metal detoxification by organisms [PMID 19224399]. They are widely distributed among living organisms including fungi, algae, nematodes and higher plants. Phytochelatins are formed by the action of the enzyme phytochelatin synthase [PMID 21369921]. The enzyme mechanism has been studied in detail and it appears that the substrate is glutathione molecules with blocked thiol groups. Increase in the amount of heavy metals leads to glutathione being blocked, which in turn results in increased phytochelatin synthase activity in the cells [PMID 19067014, 19017114]. In higher plants the phytochelatins are transported to the vacuoles for the sequestering of metal ions away from proteins in the cytosol.
